O-Antigen nucleotide sugar biosynthesis - Aeribacillus pallidus
KEGG pathway apak00541
Organism: Aeribacillus pallidus (Prokaryotes > Bacteria > Bacilli > Aeribacillus)
Projected from a reference pathway through KEGG orthologs, so not all of it need apply to this organism.
Class: Metabolism > Glycan biosynthesis and metabolism

The O-antigen is a repetitive glycan polymer with a repeat unit of two to six sugar residues, and comprises the outermost and immunogenic domain of the lipopolysaccharide (map00540). Most of the sugar residues are derived from nucleotide sugars and the genes for their biosynthesis seem to be well conserved among Gram-negative bacterial species. They include UDP-sugars synthesized from Glc-1P via UDP-Glc or from GlcNAc-1P via UDP-GlcNAc, GDP-sugars synthesized from Fru-6P via GDP-Man, and dTDP-sugars and CDP-sugars synthesized from Glc-1P via dTDP-Glc and CDP-Glc, respectively. CMP-sugars are also synthesized from UDP-GlcNAc. The O-antigen nucleotide sugar biosynthesis genes often form gene clusters with glycosyltransferase genes and other processing genes such as for translocation and polymerization.

dTDP-L-Rha biosynthesis, Glc-1P => dTDP-L-Rha (module M00793, complete in this genome)
(1) D-Glucose 1-phosphate => dTDP-glucose. dTTP + D-Glucose 1-phosphate <=> Diphosphate + dTDP-glucose (R02328, EC 2.7.7.24). Catalysed by glucose-1-phosphate thymidylyltransferase: AP3564_03665.
(2) dTDP-glucose => dTDP-4-oxo-6-deoxy-D-glucose. dTDP-glucose <=> dTDP-4-oxo-6-deoxy-D-glucose + H2O (R06513, EC 4.2.1.46). Catalysed by dTDP-glucose 4,6-dehydratase: AP3564_03655.
(3) dTDP-4-oxo-6-deoxy-D-glucose <=> dTDP-4-dehydro-beta-L-rhamnose (R06514, EC 5.1.3.13). Catalysed by dTDP-4-dehydrorhamnose 3,5-epimerase: AP3564_03660.
(4) dTDP-4-dehydro-beta-L-rhamnose => dTDP-L-rhamnose. dTDP-L-rhamnose + NADP+ <=> dTDP-4-dehydro-beta-L-rhamnose + NADPH + H+ (R02777, EC 1.1.1.133). Catalysed by dTDP-4-dehydrorhamnose reductase: AP3564_03650.

UDP-ManNAcA biosynthesis, UDP-GlcNAc => UDP-ManNAcA (module M01014, complete in this genome)
(1) UDP-N-acetyl-alpha-D-glucosamine <=> UDP-N-acetyl-D-mannosamine (R00420, EC 5.1.3.14). Catalysed by UDP-N-acetylglucosamine 2-epimerase (non-hydrolysing): AP3564_07555, AP3564_07745.
(2) UDP-N-acetyl-D-mannosamine => UDP-N-acetyl-D-mannosaminouronate. UDP-N-acetyl-D-mannosamine + 2 NAD+ + H2O <=> UDP-N-acetyl-D-mannosaminouronate + 2 NADH + 2 H+ (R03317, EC 1.1.1.336). Catalysed by UDP-N-acetyl-D-mannosaminuronic acid dehydrogenase: AP3564_07560, AP3564_03730.

Further reactions
  GDP-4-dehydro-6-deoxy-D-mannose => GDP-4-amino-4,6-dideoxy-alpha-D-mannose. GDP-4-amino-4,6-dideoxy-alpha-D-mannose + 2-Oxoglutarate <=> GDP-4-dehydro-6-deoxy-D-mannose + L-Glutamate (R10460, EC 2.6.1.102). Catalysed by perosamine synthetase: AP3564_07740.
  D-Glucose 1-phosphate <=> UDP-glucose. UTP + D-Glucose 1-phosphate <=> Diphosphate + UDP-glucose (R00289, EC 2.7.7.9). Catalysed by UTP--glucose-1-phosphate uridylyltransferase: AP3564_03740, AP3564_07625.
  N-Acetyl-alpha-D-glucosamine 1-phosphate => UDP-N-acetyl-alpha-D-glucosamine. UTP + N-Acetyl-alpha-D-glucosamine 1-phosphate <=> Diphosphate + UDP-N-acetyl-alpha-D-glucosamine (R00416, EC 2.7.7.23). Catalysed by bifunctional UDP-N-acetylglucosamine pyrophosphorylase / glucosamine-1-phosphate N-acetyltransferase: AP3564_05155.

Other genes on the map
  AP3564_07530: mannose-6-phosphate isomerase, class I [K01809; EC 5.3.1.8]

Compounds on the reference map, across all species
UDP-glucose; UDP-N-acetyl-alpha-D-glucosamine; UDP-alpha-D-galactose; D-Fructose 6-phosphate; GDP-mannose; D-Glucose 1-phosphate; CMP-N-acetylneuraminate; UDP-glucuronate; UDP-N-acetyl-D-galactosamine; N-Acetylneuraminate; D-Mannose 6-phosphate; GDP-L-fucose; CDP-glucose; UDP-D-galacturonate; D-Mannose 1-phosphate; N-Acetyl-D-mannosamine; dTDP-4-dehydro-beta-L-rhamnose; dTDP-glucose; UDP-N-acetyl-D-mannosamine; CDP-4-dehydro-6-deoxy-D-glucose; GDP-4-dehydro-6-deoxy-D-mannose; CDP-abequose; UDP-L-iduronate; GDP-6-deoxy-D-talose; GDP-6-deoxy-D-mannose; dTDP-6-deoxy-beta-L-talose; dTDP-L-rhamnose; CDP-3,6-dideoxy-D-glucose; CDP-3,6-dideoxy-D-mannose; UDP-alpha-D-galactofuranose; dTDP-4-amino-4,6-dideoxy-D-glucose; CDP-4-dehydro-3,6-dideoxy-D-glucose; dTDP-4-amino-4,6-dideoxy-D-galactose; N-Acetyl-alpha-D-glucosamine 1-phosphate; UDP-N-acetyl-2-amino-2-deoxy-D-glucuronate; UDP-2-acetamido-4-dehydro-2,6-dideoxyglucose; UDP-2-acetamido-4-amino-2,4,6-trideoxy-alpha-D-glucose; dTDP-4-acetamido-4,6-dideoxy-D-glucose; UDP-N-acetyl-D-mannosaminouronate; dTDP-D-fucose; dTDP-4-oxo-6-deoxy-D-glucose; dTDP-3-oxo-6-deoxy-D-glucose; dTDP-3-amino-3,6-dideoxy-D-glucose; UDP-N-acetyl-D-galactosaminuronic acid; CDP-4-dehydro-3,6-dideoxy-D-glucose epimer; CDP-ascarylose; UDP-2,3-diacetamido-2,3-dideoxy-alpha-D-glucuronate; UDP-2,3-diacetamido-2,3-dideoxy-alpha-D-mannuronate; UDP-2-acetamido-2,6-dideoxy-beta-L-arabino-hexos-4-ulose; dTDP-3-amino-3,6-dideoxy-alpha-D-galactopyranose; dTDP-3-dehydro-6-deoxy-alpha-D-galactopyranose; UDP-4-amino-4,6-dideoxy-N-acetyl-beta-L-altrosamine; UDP-2,4-bis(acetamido)-2,4,6-trideoxy-beta-L-altropyranose; 2,4-Bis(acetamido)-2,4,6-trideoxy-beta-L-altropyranose; Pseudaminic acid; CMP-pseudaminic acid; dTDP-3-acetamido-3,6-dideoxy-alpha-D-galactopyranose; UDP-2-acetamido-3-amino-2,3-dideoxy-alpha-D-glucuronate; UDP-2-acetamido-2-deoxy-alpha-D-ribo-hex-3-uluronate; dTDP-4-acetamido-4,6-dideoxy-alpha-D-galactose; GDP-4-dehydro-3,6-dideoxy-alpha-D-mannose; GDP-beta-L-colitose; GDP-4-amino-4,6-dideoxy-alpha-D-mannose; GDP-4-acetamido-4,6-dideoxy-alpha-D-mannose; dTDP-alpha-D-fucofuranose; UDP-2-acetamido-2,6-dideoxy-beta-L-talose; UDP-2-acetamido-2,6-dideoxy-beta-L-lyxo-4-hexulose; UDP-N-acetyl-beta-L-fucosamine; UDP-2-acetamido-2-deoxy-alpha-D-galacturonamide; UDP-2,3-dideoxy-2-acetamido-3-acetamidino-alpha-D-mannuronic acid; UDP-2-acetamido-4-(D-alanylamino)-2,4,6-trideoxy-alpha-D-glucopyranose; UDP-2-acetamido-4-(D-alanylamino)-2,4,6-trideoxy-alpha-D-mannopyranose; 2-Acetamido-4-(D-alanylamino)-2,4,6-trideoxy-D-mannopyranose; 5-N-Acetyl-7-N-(D-alanyl)-legionaminic acid; CMP-5-N-acetyl-7-N-(D-alanyl)-legionaminic acid; UDP-2,4-diacetamido-2,4,6-trideoxy-beta-L-idose; UDP-2,4-diacetamido-2,4,6-trideoxy-beta-L-gulose; 2,4-Diacetamido-2,4,6-trideoxy-beta-L-gulose; 5,7-Diacetamido-3,5,7,9-tetradeoxy-L-glycero-D-galacto-non-2-ulosonic acid; CMP-5,7-diacetamido-3,5,7,9-tetradeoxy-L-glycero-D-galacto-non-2-ulosonic acid; dTDP-3-acetamido-3,6-dideoxy-alpha-D-glucose; UDP-2-acetamido-2,6-dideoxy-beta-L-mannose; UDP-2-acetamido-2,6-dideoxy-beta-L-glucose; UDP-2-acetamido-2,6-dideoxy-alpha-D-galactose; UDP-2-acetamido-2,6-dideoxy-alpha-D-glucose; UDP-2,6-dideoxy-2-acetamidino-beta-L-galactose; UDP-4-amino-4,6-dideoxy-N-acetyl-beta-L-idosamine; GDP-N-formyl-alpha-D-perosamine; UDP-2-acetamido-4-amino-2,4,6-trideoxy-D-galactose; UDP-2-acetamido-2-deoxy-L-altruronic acid

Modules complete in this genome
  dTDP-L-Rha biosynthesis, Glc-1P => dTDP-L-Rha (M00793)
  UDP-ManNAcA biosynthesis, UDP-GlcNAc => UDP-ManNAcA (M01014)

Related pathways
  Amino sugar and nucleotide sugar metabolism
